Pathway: Butanoate metabolism - Pseudomonas soli
KEGG pathway pmos00650
Organism: Pseudomonas soli (Prokaryotes > Bacteria > other Gammaproteobacteria > Pseudomonas)
Genes are placed on KEGG's reference pathway by orthology. The organism may not use every step.
Only part of this genome's gene assignments is listed here.
Class: Metabolism > Carbohydrate metabolism

[GABA (gamma-Aminobutyrate) shunt (module M00027, partly present)]
1. L-Glutamate => 4-Aminobutanoate. Reaction R00261.
2. 4-Aminobutanoate <=> Succinate semialdehyde. 4-Aminobutanoate + 2-Oxoglutarate <=> Succinate semialdehyde + L-Glutamate (R01648, EC 2.6.1.19). Catalysed by 5-aminovalerate/4-aminobutyrate aminotransferase: O165_022190. Alternatively: 4-Aminobutanoate + Pyruvate <=> Succinate semialdehyde + L-Alanine (R10178, EC 2.6.1.96). Catalysed by 4-aminobutyrate---pyruvate transaminase: O165_009765.
3. Succinate semialdehyde => Succinate. Succinate semialdehyde + NAD+ + H2O <=> Succinate + NADH + H+ (R00713, EC 1.2.1.16, 1.2.1.24). Catalysed by succinate-semialdehyde dehydrogenase / glutarate-semialdehyde dehydrogenase: gabD (O165_009760), gabD (O165_022195), gabD (O165_024210); succinate-semialdehyde dehydrogenase: O165_008375. Alternatively: Succinate semialdehyde + NADP+ + H2O <=> Succinate + NADPH + H+ (R00714, EC 1.2.1.16, 1.2.1.79). Catalysed by succinate-semialdehyde dehydrogenase / glutarate-semialdehyde dehydrogenase: gabD; succinate-semialdehyde dehydrogenase: O165_008375.

[Ketone body biosynthesis, acetyl-CoA => acetoacetate/3-hydroxybutyrate/acetone (module M00088, partly present)]
1. Acetyl-CoA <=> Acetoacetyl-CoA. 2 Acetyl-CoA <=> CoA + Acetoacetyl-CoA (R00238, EC 2.3.1.9). Catalysed by acetyl-CoA C-acetyltransferase: O165_007660, O165_011895, O165_014295, O165_018745, O165_019205.
2. Acetoacetyl-CoA + Acetyl-CoA => (S)-3-Hydroxy-3-methylglutaryl-CoA. (S)-3-Hydroxy-3-methylglutaryl-CoA + CoA <=> Acetyl-CoA + H2O + Acetoacetyl-CoA (R01978, EC 2.3.3.10). Catalysed by hydroxymethylglutaryl-CoA synthase: O165_003890.
3. (S)-3-Hydroxy-3-methylglutaryl-CoA => Acetoacetate + Acetyl-CoA. (S)-3-Hydroxy-3-methylglutaryl-CoA <=> Acetyl-CoA + Acetoacetate (R01360, EC 4.1.3.4). Catalysed by hydroxymethylglutaryl-CoA lyase: O165_011280.
4. Acetoacetate <=> (R)-3-Hydroxybutanoate. (R)-3-Hydroxybutanoate + NAD+ <=> Acetoacetate + NADH + H+ (R01361, EC 1.1.1.30). Catalysed by 3-hydroxybutyrate dehydrogenase: O165_010380.
5. From the product of step 3: Acetoacetate => Acetone. Reaction R01366.

[Further reactions]
  Acetoacetate => Acetoacetyl-CoA. ATP + Acetoacetate + CoA <=> AMP + Diphosphate + Acetoacetyl-CoA (R01357, EC 6.2.1.16). Catalysed by acetoacetyl-CoA synthetase: O165_010385.
  Succinate <=> Fumarate. Quinone + Succinate <=> Hydroquinone + Fumarate (R02164, EC 1.3.5.1). Catalysed by succinate dehydrogenase flavoprotein subunit: sdhA (O165_014735); succinate dehydrogenase iron-sulfur subunit: sdhB (O165_014730); succinate dehydrogenase cytochrome b subunit: O165_014745; succinate dehydrogenase membrane anchor subunit: O165_014740.
  Pyruvate => (S)-2-Acetolactate. (S)-2-Acetolactate + CO2 <=> 2 Pyruvate (R00226, EC 2.2.1.6). Catalysed by acetolactate synthase I/II/III large subunit: O165_000325, O165_016585; acetolactate synthase I/III small subunit: ilvH (O165_019500).
  Diacetyl => (S)-Acetoin. Diacetyl + NADH + H+ <=> (S)-Acetoin + NAD+ (R09078, EC 1.1.1.304). Catalysed by meso-butanediol dehydrogenase / (S,S)-butanediol dehydrogenase / diacetyl reductase: O165_008845.
  (S)-Acetoin <=> (S,S)-Butane-2,3-diol. (S,S)-Butane-2,3-diol + NAD+ <=> (S)-Acetoin + NADH + H+ (R03707, EC 1.1.1.76). Catalysed by meso-butanediol dehydrogenase / (S,S)-butanediol dehydrogenase / diacetyl reductase: O165_008845.
  Butanal => Butanoyl-CoA. Butanal + CoA + NAD+ <=> Butanoyl-CoA + NADH + H+ (R01172, EC 1.2.1.10). Catalysed by acetaldehyde dehydrogenase: O165_005920.
  Butanoyl-CoA => Crotonoyl-CoA. Butanoyl-CoA + FAD <=> FADH2 + Crotonoyl-CoA (R01175, EC 1.3.8.1). Catalysed by butyryl-CoA dehydrogenase: O165_014290.
  Crotonoyl-CoA <=> (S)-3-Hydroxybutanoyl-CoA. (S)-3-Hydroxybutanoyl-CoA <=> Crotonoyl-CoA + H2O (R03026, EC 4.2.1.17). Catalysed by enoyl-CoA hydratase: O165_009560, O165_009855, O165_014285, O165_024265; 3-hydroxyacyl-CoA dehydrogenase / enoyl-CoA hydratase / 3-hydroxybutyryl-CoA epimerase / enoyl-CoA isomerase: fadB (O165_004555).
  (S)-3-Hydroxybutanoyl-CoA <=> Acetoacetyl-CoA. (S)-3-Hydroxybutanoyl-CoA + NAD+ <=> Acetoacetyl-CoA + NADH + H+ (R01975, EC 1.1.1.35). Catalysed by 3-hydroxyacyl-CoA dehydrogenase / enoyl-CoA hydratase / 3-hydroxybutyryl-CoA epimerase / enoyl-CoA isomerase: fadB.
  (S)-3-Hydroxybutanoyl-CoA <=> Acetoacetyl-CoA. (S)-3-Hydroxybutanoyl-CoA + NADP+ <=> Acetoacetyl-CoA + NADPH + H+ (R01976, EC 1.1.1.157). Catalysed by 3-hydroxybutyryl-CoA dehydrogenase: O165_007655, O165_009550, O165_009850, O165_024260.
  (S)-3-Hydroxybutanoyl-CoA <=> (R)-3-Hydroxybutanoyl-CoA (R03276, EC 5.1.2.3). Catalysed by 3-hydroxyacyl-CoA dehydrogenase / enoyl-CoA hydratase / 3-hydroxybutyryl-CoA epimerase / enoyl-CoA isomerase: fadB.
  2-Hydroxyglutarate <=> 2-Hydroxyglutaryl-CoA. Acetyl-CoA + 2-Hydroxyglutarate <=> Acetate + 2-Hydroxyglutaryl-CoA (R04000, EC 2.8.3.12). Catalysed by glutaconate CoA-transferase, subunit B: O165_000220.
  Succinyl-CoA <=> Succinate. Succinyl-CoA + Acetate <=> Acetyl-CoA + Succinate (R10343, EC 2.8.3.18). Catalysed by succinyl-CoA:acetate CoA-transferase: O165_024760.
  meso-2,3-Butanediol <=> (R)-Acetoin. meso-2,3-Butanediol + NAD+ <=> (R)-Acetoin + NADH + H+ (R10505, EC 1.1.1.-). Catalysed by meso-butanediol dehydrogenase / (S,S)-butanediol dehydrogenase / diacetyl reductase: O165_008845.
